MapMan bin: Carbohydrate metabolism > gluconeogenesis
Species: Chenopodium quinoa
Database: MapMan bin assignment (PLAZA 5.0)
Identifier: 3.10
Parent bin: Carbohydrate metabolism
Child terms with annotated genes: Carbohydrate metabolism > gluconeogenesis > phosphoenolpyruvate carboxykinase (2); Carbohydrate metabolism > gluconeogenesis > pyruvate orthophosphate dikinase activity (1); Carbohydrate metabolism > gluconeogenesis > cytosolic fructose-1,6-bisphosphatase (2)

Carbohydrate metabolism > gluconeogenesis > phosphoenolpyruvate carboxykinase (2):
LOC110706401 LOC110713391

Carbohydrate metabolism > gluconeogenesis > pyruvate orthophosphate dikinase activity (1):
LOC110731396

Carbohydrate metabolism > gluconeogenesis > cytosolic fructose-1,6-bisphosphatase (2):
- AUR62026716
- LOC110725867 (fructose-1,6-bisphosphatase, cytosolic)
